AGORA2 Lactobacillus pontis DSM 8475: genome-scale metabolic model of Lactobacillus pontis DSM 8475 (version 2.01)
AGORA2 reconstructs the metabolism of human-associated microbes: drafts from KBase/ModelSEED refined with the DEMETER pipeline (Heinken et al. 2023, PMID 36658342).

The model has 874 reactions, 846 metabolites and 449 genes. Metabolites by compartment: cytoplasm 755, extracellular 91.
Reactions are grouped by the subsystem they have in other AGORA2 strains.

Subsystems (reactions, genes):
- Glycerophospholipid metabolism: 159, 17
- Exchange/demand reaction: 102, 111
- Transport, extracellular: 100, 54
- Fatty acid synthesis: 73, 7
- Cell wall biosynthesis: 56, 20
- Nucleotide interconversion: 51, 27
- Pyrimidine synthesis: 23, 13
- Glycolysis/gluconeogenesis: 20, 27
- Peptide metabolism: 18, 2
- Pentose phosphate pathway: 15, 15
- Ubiquinone and other terpenoid-quinone biosynthesis: 13, 1
- Starch and sucrose metabolism: 13, 4
- Pyruvate metabolism: 12, 18
- Folate metabolism: 11, 6
- Methionine and cysteine metabolism: 10, 8
- Purine catabolism: 9, 10
- Arginine and proline metabolism: 9, 9
- Glycine, serine, alanine, and threonine metabolism: 9, 7
- Aminosugar metabolism: 9, 9
- NAD metabolism: 9, 8
- Valine, leucine, and isoleucine metabolism: 8, 6
- Purine synthesis: 8, 11
- Citric acid cycle: 8, 5
- CoA synthesis: 7, 5
- Fatty acid oxidation: 6, 1
- Vitamin B12 metabolism: 6, 0
- Fructose and mannose metabolism: 6, 6
- Lysine metabolism: 5, 4
- Butanoate metabolism: 5, 5
- Alanine and aspartate metabolism: 5, 6
- Terpenoid backbone biosynthesis: 5, 2
- Vitamin B2 metabolism: 5, 5
- Squalene and cholesterol synthesis: 5, 5
- Vitamin B6 metabolism: 5, 2
- Galactose metabolism: 5, 8
- Plant polysaccharide degradation: 5, 4
- Thiamine metabolism: 5, 5
- Tryptophan metabolism: 4, 2
- Nucleotide salvage pathway: 4, 6
- Pyrimidine catabolism: 4, 3
- Cholesterol metabolism: 4, 2
- Glyoxylate and dicarboxylate metabolism: 4, 2
- Urea cycle: 3, 2
- Glutathione metabolism: 3, 4
- Lipopolysaccharide biosynthesis: 3, 3
- Inositol phosphate metabolism: 3, 1
- Benzoate degradation: 2, 2
- Tetrahydrobiopterin metabolism: 2, 1
- Ascorbate and aldarate metabolism: 2, 1
- Glutamate metabolism: 2, 2
- Propanoate metabolism: 2, 2
- Aminobenzoate degradation: 1, 1
- Pentose and glucuronate interconversions: 1, 3
- Respiration: 1, 5
- tRNA Charging: 1, 1
- Oxidative phosphorylation: 1, 1
- Lipoate metabolism: 1, 3
- Nucleotide sugar metabolism: 1, 1
- ROS detoxification: 1, 2
- Others: 1, 1
- Sulfur metabolism: 1, 2
- Tyrosine metabolism: 1, 3
- Reactions with no subsystem: 1, 0